# Folate biosynthesis - Nitratiruptor sp. SB155-2
KEGG pathway nis00790
Organism: Nitratiruptor sp. SB155-2 (Prokaryotes > Bacteria > Campylobacterota > Nitratiruptor)
Derived from the reference map by orthology, which does not show that the pathway is active here.
Class: Metabolism > Metabolism of cofactors and vitamins

PreQ1 biosynthesis, GTP => 7-Aminomethyl-7-deazaguanine (module M00988, complete in this genome)
1. GTP => Formamidopyrimidine nucleoside triphosphate. GTP + H2O <=> Formamidopyrimidine nucleoside triphosphate (R00428, EC 3.5.4.16). Catalysed by GTP cyclohydrolase IA: folE (NIS_0163); GTP cyclohydrolase I: NIS_1510.
2. Formamidopyrimidine nucleoside triphosphate => 2,5-Diaminopyrimidine nucleoside triphosphate. Formamidopyrimidine nucleoside triphosphate + H2O <=> 2,5-Diaminopyrimidine nucleoside triphosphate + Formate (R05046, EC 3.5.4.16). Catalysed by GTP cyclohydrolase IA: folE; GTP cyclohydrolase I: NIS_1510.
3. 2,5-Diaminopyrimidine nucleoside triphosphate <=> 2,5-Diamino-6-(5'-triphosphoryl-3',4'-trihydroxy-2'-oxopentyl)-amino-4-oxopyrimidine (R05048, EC 3.5.4.16). Catalysed by GTP cyclohydrolase IA: folE; GTP cyclohydrolase I: NIS_1510.
4. 2,5-Diamino-6-(5'-triphosphoryl-3',4'-trihydroxy-2'-oxopentyl)-amino-4-oxopyrimidine => 7,8-Dihydroneopterin 3'-triphosphate. 7,8-Dihydroneopterin 3'-triphosphate + H2O <=> 2,5-Diamino-6-(5'-triphosphoryl-3',4'-trihydroxy-2'-oxopentyl)-amino-4-oxopyrimidine (R04639, EC 3.5.4.16). Catalysed by GTP cyclohydrolase IA: folE; GTP cyclohydrolase I: NIS_1510.
5. 7,8-Dihydroneopterin 3'-triphosphate => 6-Carboxy-5,6,7,8-tetrahydropterin. 7,8-Dihydroneopterin 3'-triphosphate + H2O <=> 6-Carboxy-5,6,7,8-tetrahydropterin + Acetaldehyde + Triphosphate (R09959, EC 4.1.2.50). Catalysed by 6-pyruvoyltetrahydropterin/6-carboxytetrahydropterin synthase: NIS_1580.
6. 6-Carboxy-5,6,7,8-tetrahydropterin => 7-Carboxy-7-carbaguanine. 6-Carboxy-5,6,7,8-tetrahydropterin <=> 7-Carboxy-7-carbaguanine + Ammonia (R10002, EC 4.3.99.3). Catalysed by 7-carboxy-7-deazaguanine synthase: NIS_1581.
7. 7-Carboxy-7-carbaguanine => 7-Cyano-7-carbaguanine. 2 ATP + Ammonia + 7-Carboxy-7-carbaguanine <=> 2 AMP + 2 Diphosphate + 7-Cyano-7-carbaguanine (R09978, EC 6.3.4.20). Catalysed by 7-cyano-7-deazaguanine synthase: NIS_0789.
8. 7-Cyano-7-carbaguanine => 7-Aminomethyl-7-carbaguanine. 7-Aminomethyl-7-carbaguanine + 2 NADP+ <=> 7-Cyano-7-carbaguanine + 2 NADPH + 2 H+ (R07605, EC 1.7.1.13). Catalysed by 7-cyano-7-deazaguanine reductase: NIS_0005.

Tetrahydrofolate biosynthesis, GTP => THF (module M00126, partly present)
1. GTP => Formamidopyrimidine nucleoside triphosphate. Reaction R00428 (folE, NIS_1510), as in step 1 of module M00988.
2. Formamidopyrimidine nucleoside triphosphate => 2,5-Diaminopyrimidine nucleoside triphosphate. Reaction R05046 (folE, NIS_1510), as in step 2 of module M00988.
3. 2,5-Diaminopyrimidine nucleoside triphosphate => 2,5-Diamino-6-(5'-triphosphoryl-3',4'-trihydroxy-2'-oxopentyl)-amino-4-oxopyrimidine. Reaction R05048 (folE, NIS_1510), as in step 3 of module M00988.
4. 2,5-Diamino-6-(5'-triphosphoryl-3',4'-trihydroxy-2'-oxopentyl)-amino-4-oxopyrimidine => 7,8-Dihydroneopterin 3'-triphosphate. Reaction R04639 (folE, NIS_1510), as in step 4 of module M00988.
5. 7,8-Dihydroneopterin 3'-triphosphate => Dihydroneopterin phosphate. Reaction R04638. No gene is listed for this step.
6. Dihydroneopterin phosphate => 7,8-Dihydroneopterin. Reaction R04621. No gene is listed for this step.
7. 7,8-Dihydroneopterin => 6-(Hydroxymethyl)-7,8-dihydropterin. 7,8-Dihydroneopterin <=> Glycolaldehyde + 6-(Hydroxymethyl)-7,8-dihydropterin (R03504, EC 4.1.2.25). Catalysed by 7,8-dihydroneopterin aldolase/epimerase/oxygenase: NIS_0412.
8. 6-(Hydroxymethyl)-7,8-dihydropterin => 6-Hydroxymethyl-7,8-dihydropterin diphosphate. ATP + 6-(Hydroxymethyl)-7,8-dihydropterin <=> AMP + 6-Hydroxymethyl-7,8-dihydropterin diphosphate (R03503, EC 2.7.6.3). Catalysed by 2-amino-4-hydroxy-6-hydroxymethyldihydropteridine diphosphokinase: folK (NIS_0432).
9. From the product of step 7: 6-(Hydroxymethyl)-7,8-dihydropterin => Dihydropteroate. 6-(Hydroxymethyl)-7,8-dihydropterin + 4-Aminobenzoate <=> Dihydropteroate + H2O (R03066, EC 2.5.1.15). Catalysed by dihydropteroate synthase: NIS_1137.
10. From the product of step 8: 6-Hydroxymethyl-7,8-dihydropterin diphosphate => Dihydropteroate. 6-Hydroxymethyl-7,8-dihydropterin diphosphate + 4-Aminobenzoate <=> Diphosphate + Dihydropteroate (R03067, EC 2.5.1.15). Catalysed by dihydropteroate synthase: NIS_1137.
11. Dihydropteroate => Dihydrofolate. ATP + Dihydropteroate + L-Glutamate <=> ADP + Orthophosphate + Dihydrofolate (R02237, EC 6.3.2.12, 6.3.2.17). Catalysed by dihydrofolate synthase / folylpolyglutamate synthase: folC (NIS_1462).
12. Dihydrofolate <=> Tetrahydrofolate. Reaction R00936 or R00939. No gene is listed for this step.

Molybdenum cofactor biosynthesis, GTP => molybdenum cofactor (module M00880, partly present)
1. GTP => (8S)-3',8-Cyclo-7,8-dihydroguanosine 5'-triphosphate. GTP + S-Adenosyl-L-methionine + Reduced acceptor <=> (8S)-3',8-Cyclo-7,8-dihydroguanosine 5'-triphosphate + 5'-Deoxyadenosine + L-Methionine + Acceptor (R09394, EC 4.1.99.22). Catalysed by GTP 3',8-cyclase: moaA (NIS_1582).
2. (8S)-3',8-Cyclo-7,8-dihydroguanosine 5'-triphosphate => Precursor Z. (8S)-3',8-Cyclo-7,8-dihydroguanosine 5'-triphosphate + H2O <=> Precursor Z + Diphosphate (R11372, EC 4.6.1.17). Catalysed by cyclic pyranopterin monophosphate synthase: NIS_1701.
3. Precursor Z => Molybdopterin. Precursor Z + 2 Thiocarboxy-[sulfur-carrier protein] <=> Molybdopterin + 2 Sulfur-carrier protein (R09395, EC 2.8.1.12). Catalysed by molybdopterin synthase catalytic subunit: NIS_1635.
4. Molybdopterin => Adenylated molybdopterin. Reaction R09726. No gene is listed for this step.
5. Adenylated molybdopterin => Molybdoenzyme molybdenum cofactor. Adenylated molybdopterin + Molybdate <=> Molybdoenzyme molybdenum cofactor + AMP + H2O (R09735, EC 2.10.1.1). Catalysed by molybdopterin molybdotransferase: NIS_1578, NIS_1633.

Further reactions
* GTP => 2,5-Diamino-6-(5-phospho-D-ribosylamino)pyrimidin-4(3H)-one. GTP + 4 H2O <=> Formate + 2,5-Diamino-6-(5-phospho-D-ribosylamino)pyrimidin-4(3H)-one + 2 Orthophosphate (R00425, EC 3.5.4.25). Catalysed by GTP cyclohydrolase II: ribA (NIS_0359); 3,4-dihydroxy 2-butanone 4-phosphate synthase / GTP cyclohydrolase II: NIS_0682.
* 7,8-Dihydroneopterin 3'-triphosphate => 6-Pyruvoyltetrahydropterin. 7,8-Dihydroneopterin 3'-triphosphate <=> 6-Pyruvoyltetrahydropterin + Triphosphate (R04286, EC 4.2.3.12). Catalysed by 6-pyruvoyltetrahydropterin/6-carboxytetrahydropterin synthase: NIS_1580.
* 7,8-Dihydroneopterin => 7,8-Dihydroxanthopterin. 7,8-Dihydroneopterin + Oxygen <=> 7,8-Dihydroxanthopterin + Formate + Glycolaldehyde (R11037, EC 1.13.11.81). Catalysed by 7,8-dihydroneopterin aldolase/epimerase/oxygenase: NIS_0412.
* 7,8-Dihydroneopterin <=> 7,8-Dihydromonapterin (R11073, EC 5.1.99.8). Catalysed by 7,8-dihydroneopterin aldolase/epimerase/oxygenase: NIS_0412.
* Tetrahydrofolate <=> THF-L-glutamate. ATP + Tetrahydrofolate + L-Glutamate <=> ADP + Orthophosphate + THF-L-glutamate (R00942, EC 6.3.2.17). Catalysed by dihydrofolate synthase / folylpolyglutamate synthase: folC.
* Molybdoenzyme molybdenum cofactor => Guanylyl molybdenum cofactor. Molybdoenzyme molybdenum cofactor + GTP <=> Guanylyl molybdenum cofactor + Diphosphate (R11581, EC 2.7.7.77). Catalysed by molybdenum cofactor guanylyltransferase: NIS_1698.
* Chorismate => 4-Amino-4-deoxychorismate. Chorismate + L-Glutamine <=> 4-Amino-4-deoxychorismate + L-Glutamate (R01716, EC 2.6.1.85). Catalysed by para-aminobenzoate synthetase component I: NIS_0375.
* 4-Amino-4-deoxychorismate => 4-Aminobenzoate. 4-Amino-4-deoxychorismate <=> 4-Aminobenzoate + Pyruvate (R05553, EC 4.1.3.38). Catalysed by 4-amino-4-deoxychorismate lyase: NIS_1470.
* THF-polyglutamate <=> THF-polyglutamate. ATP + THF-polyglutamate(n) + L-Glutamate <=> ADP + Orthophosphate + THF-polyglutamate(n+1) (R04241, EC 6.3.2.17). Catalysed by dihydrofolate synthase / folylpolyglutamate synthase: folC.

Compounds on the reference map, across all species
GTP; Tetrahydrofolate; 5-Phospho-alpha-D-ribose 1-diphosphate; 4-Hydroxybenzoate; Chorismate; Glycolaldehyde; Dihydrobiopterin; Tetrahydrobiopterin; Dihydrofolate; Folate; 4-Aminobenzoate; Sepiapterin; Dihydropteroate; 5,6,7,8-Tetrahydromethanopterin; 6-(Hydroxymethyl)-7,8-dihydropterin; 2,5-Diamino-6-(5-phospho-D-ribosylamino)pyrimidin-4(3H)-one; Pyrimidodiazepine; 7,8-Dihydrobiopterin; THF-polyglutamate; 6-Pyruvoyltetrahydropterin; 6-Lactoyl-5,6,7,8-tetrahydropterin; 6-Hydroxymethyl-7,8-dihydropterin diphosphate; 7,8-Dihydroneopterin; 7,8-Dihydroneopterin 3'-triphosphate; Formamidopyrimidine nucleoside triphosphate; 2,5-Diaminopyrimidine nucleoside triphosphate; Molybdopterin; Dihydroneopterin phosphate; Neopterin; 7,8-Dihydromethanopterin; 2,5-Diamino-6-(5'-triphosphoryl-3',4'-trihydroxy-2'-oxopentyl)-amino-4-oxopyrimidine; Biopterin; THF-L-glutamate; 4-Amino-4-deoxychorismate; 4a-Hydroxytetrahydrobiopterin; 7-Cyano-7-carbaguanine; 7-Aminomethyl-7-carbaguanine; Molybdoenzyme molybdenum cofactor; Precursor Z; Tetrahydrosarcinapterin; Adenylated molybdopterin; Guanylyl molybdenum cofactor; 6-Carboxy-5,6,7,8-tetrahydropterin; 7-Carboxy-7-carbaguanine; L-threo-Tetrahydrobiopterin; 4-(beta-D-Ribofuranosyl)aniline 5'-phosphate; N-[(7,8-Dihydropterin-6-yl)methyl]-4-(beta-D-ribofuranosyl)aniline 5'-phosphate; 7,8-Dihydroneopterin 2'-phosphate; 7,8-Dihydroneopterin 2',3'-cyclic phosphate; 5,6,7,8-Tetrahydromonapterin; 7,8-Dihydromonapterin; 7,8-Dihydroxanthopterin; 7,8-Dihydromonapterin 3'-triphosphate; 4-(beta-D-Ribofuranosyl)phenol 5'-phosphate; (8S)-3',8-Cyclo-7,8-dihydroguanosine 5'-triphosphate; Cytidylyl molybdenum cofactor; Thio-molybdenum cofactor; 6-(1'-Hydroxy-2'-oxopropyl)-tetrahydropterin

Modules complete in this genome
* PreQ1 biosynthesis, GTP => 7-Aminomethyl-7-deazaguanine (M00988)

Related pathways
* Purine metabolism; Phenylalanine, tyrosine and tryptophan biosynthesis; One carbon pool by folate; Methane metabolism
